Pathway: Sulfur metabolism - Aggregatibacter segnis
KEGG pathway aseg00920
Organism: Aggregatibacter segnis (Prokaryotes > Bacteria > other Gammaproteobacteria > Aggregatibacter)
The steps and any description are KEGG's general ones. This genome's genes are matched to them by orthology.
Class: Metabolism > Energy metabolism

Sulfur is an essential element for life and the metabolism of organic sulfur compounds plays an important role in the global sulfur cycle. Sulfur occurs in various oxidation states ranging from +6 in sulfate to -2 in sulfide (H2S). Sulfate reduction can occur in both an energy consuming assimilatory pathway and an energy producing dissimilatory pathway. The assimilatory pathway, which is found in a wide range of organisms, produces reduced sulfur compounds for the biosynthesis of S-containing amino acids and does not lead to direct excretion of sulfide. In the dissimilatory pathway, which is restricted to obligatory anaerobic bacterial and archaeal lineages, sulfate (or sulfur) is the terminal electron acceptor of the respiratory chain producing large quantities of inorganic sulfide. Both pathways start from the activation of sulfate by reaction with ATP to form adenylyl sulfate (APS). In the assimilatory pathway APS is converted to 3'-phosphoadenylyl sulfate (PAPS) and then reduced to sulfite, and sulfite is further reduced to sulfide by the assimilatory sulfite reductase. In the dissimilatory pathway APS is directly reduced to sulfite, and sulfite is further reduced to sulfide by the dissimilatory sulfite reductase. The capacity for oxidation of sulfur is quite widespread among bacteria and archaea, comprising phototrophs and chemolithoautotrophs. The SOX (sulfur-oxidation) system is a well-known sulfur oxidation pathway and is found in both photosynthetic and non-photosynthetic sulfur-oxidizing bacteria. Green sulfur bacteria and purple sulfur bacteria carry out anoxygenic photosynthesis with reduced sulfur compounds such as sulfide and elemental sulfur, as well as thiosulfate (in some species with the SOX system), as the electron donor for photoautotrophic growth. In some chemolithoautotrophic sulfur oxidizers (such as Thiobacillus denitrificans), it has been suggested that dissimilatory sulfur reduction enzymes operate in the reverse direction, forming a sulfur oxidation pathway from sulfite to APS and then to sulfate.

Cysteine biosynthesis, serine => cysteine (module M00021, complete in this genome)
(1) L-Serine => O-Acetyl-L-serine. L-Serine + Acetyl-CoA <=> O-Acetyl-L-serine + CoA (R00586, EC 2.3.1.30). Catalysed by serine O-acetyltransferase: cysE (NCTC10977_00452).
(2) O-Acetyl-L-serine + Hydrogen sulfide => L-Cysteine. O-Acetyl-L-serine + Hydrogen sulfide <=> L-Cysteine + Acetate (R00897, EC 2.5.1.47). Catalysed by cysteine synthase: cysK (NCTC10977_00043).

Further reactions
* 3'-Phosphoadenylyl sulfate => Adenylyl sulfate. 3'-Phosphoadenylyl sulfate + H2O <=> Adenylyl sulfate + Orthophosphate (R00508, EC 3.1.3.7). Catalysed by 3'(2'), 5'-bisphosphate nucleotidase: cysQ (NCTC10977_00538).
* O-Succinyl-L-homoserine + Hydrogen sulfide => Succinate + L-Homocysteine. O-Succinyl-L-homoserine + Hydrogen sulfide <=> L-Homocysteine + Succinate (R01288, EC 2.5.1.48). Catalysed by cystathionine gamma-synthase: metI_2 (NCTC10977_01922).
* Thiosulfate => Sulfite. Thiosulfate + Cyanide ion <=> Sulfite + Thiocyanate (R01931, EC 2.8.1.1). Catalysed by thiosulfate sulfurtransferase: glpE (NCTC10977_00079); thiosulfate sulfurtransferase: pspE (NCTC10977_01224).
* L-Homoserine => O-Succinyl-L-homoserine. Succinyl-CoA + L-Homoserine <=> CoA + O-Succinyl-L-homoserine (R01777, EC 2.3.1.46). Catalysed by homoserine O-acetyltransferase/O-succinyltransferase: metX (NCTC10977_01520).

Modules complete in this genome
* Cysteine biosynthesis, serine => cysteine (M00021)
